Organism: Oryza sativa. Proteins placed by automatic annotation (unreviewed entries).

Sub-pathway: UDP-alpha-D-glucuronate from UDP-alpha-D-glucose
Step 1 of 1: UDP-glucose 6-dehydrogenase (EC 1.1.1.22). Genes: Q40728, LOC_Os03g55070.1 (A0A0B4U1W3), LOC_Os12g25700.1 (A0A0B4U2C3)
  UDP-alpha-D-glucose + 2 NAD(+) + H2O = UDP-alpha-D-glucuronate + 2 NADH + 3 H(+) [RHEA:23596]

Pathway: UDP-alpha-D-glucuronate biosynthesis (nucleotide-sugar biosynthesis) in Oryza sativa.
